Pathway: Valine, leucine and isoleucine biosynthesis - Bacteroides salyersiae
KEGG pathway bsal00290
Organism: Bacteroides salyersiae (Prokaryotes > Bacteria > Bacteroidota > Bacteroides)
Projected from a reference pathway through KEGG orthologs, so not all of it need apply to this organism.
Only part of this genome's gene assignments is listed here.
Class: Metabolism > Amino acid metabolism

## Valine/isoleucine biosynthesis, pyruvate => valine / 2-oxobutanoate => isoleucine (module M00019, complete in this genome)
Step 1: Pyruvate => (S)-2-Acetolactate. (S)-2-Acetolactate + CO2 <=> 2 Pyruvate (R00226, EC 2.2.1.6). Catalysed by acetolactate synthase I/II/III large subunit: ilvB (K6V25_20755); acetolactate synthase I/III small subunit: ilvN (K6V25_20750).
Step 2: (S)-2-Acetolactate <=> 3-Hydroxy-3-methyl-2-oxobutanoic acid (R05071, EC 1.1.1.86). Catalysed by ketol-acid reductoisomerase: ilvC (K6V25_20740).
Step 3: 3-Hydroxy-3-methyl-2-oxobutanoic acid <=> (R)-2,3-Dihydroxy-3-methylbutanoate. (R)-2,3-Dihydroxy-3-methylbutanoate + NADP+ <=> 3-Hydroxy-3-methyl-2-oxobutanoic acid + NADPH + H+ (R04440, EC 1.1.1.86). Catalysed by ketol-acid reductoisomerase: ilvC.
  Alternative to steps 2-3: (S)-2-Acetolactate => (R)-2,3-Dihydroxy-3-methylbutanoate. (R)-2,3-Dihydroxy-3-methylbutanoate + NADP+ <=> (S)-2-Acetolactate + NADPH + H+ (R04439, EC 1.1.1.86). Catalysed by ketol-acid reductoisomerase: ilvC.
Step 4: (R)-2,3-Dihydroxy-3-methylbutanoate => 3-Methyl-2-oxobutanoic acid. (R)-2,3-Dihydroxy-3-methylbutanoate <=> 3-Methyl-2-oxobutanoic acid + H2O (R04441, EC 4.2.1.9). Catalysed by dihydroxy-acid dehydratase: ilvD (K6V25_20760).
Step 5: 3-Methyl-2-oxobutanoic acid => L-Valine. L-Valine + 2-Oxoglutarate <=> 3-Methyl-2-oxobutanoic acid + L-Glutamate (R01214, EC 2.6.1.42). Catalysed by branched-chain amino acid aminotransferase: K6V25_00890.
Step 6: New starting compound: 2-Oxobutanoate => (S)-2-Aceto-2-hydroxybutanoate. Pyruvate + 2-Oxobutanoate <=> (S)-2-Aceto-2-hydroxybutanoate + CO2 (R08648, EC 2.2.1.6). Catalysed by acetolactate synthase I/II/III large subunit: ilvB; acetolactate synthase I/III small subunit: ilvN.
Step 7: (S)-2-Aceto-2-hydroxybutanoate <=> (R)-3-Hydroxy-3-methyl-2-oxopentanoate (R05069, EC 1.1.1.86). Catalysed by ketol-acid reductoisomerase: ilvC.
Step 8: (R)-3-Hydroxy-3-methyl-2-oxopentanoate <=> (R)-2,3-Dihydroxy-3-methylpentanoate. (R)-2,3-Dihydroxy-3-methylpentanoate + NADP+ <=> (R)-3-Hydroxy-3-methyl-2-oxopentanoate + NADPH + H+ (R05068, EC 1.1.1.86). Catalysed by ketol-acid reductoisomerase: ilvC.
Step 9: (R)-2,3-Dihydroxy-3-methylpentanoate => (S)-3-Methyl-2-oxopentanoic acid. (R)-2,3-Dihydroxy-3-methylpentanoate <=> (S)-3-Methyl-2-oxopentanoic acid + H2O (R05070, EC 4.2.1.9). Catalysed by dihydroxy-acid dehydratase: ilvD.
Step 10: (S)-3-Methyl-2-oxopentanoic acid => L-Isoleucine. L-Isoleucine + 2-Oxoglutarate <=> (S)-3-Methyl-2-oxopentanoic acid + L-Glutamate (R02199, EC 2.6.1.42). Catalysed by branched-chain amino acid aminotransferase: K6V25_00890.

## Isoleucine biosynthesis, pyruvate => 2-oxobutanoate (module M00535, complete in this genome)
Step 1: Pyruvate => (R)-2-Methylmalate. Acetyl-CoA + Pyruvate + H2O <=> (R)-2-Methylmalate + CoA (R07399, EC 2.3.3.21). Catalysed by (R)-citramalate synthase: K6V25_20155.
Step 2: (R)-2-Methylmalate => 2-Methylmaleate. (R)-2-Methylmalate <=> 2-Methylmaleate + H2O (R03896, EC 4.2.1.35). Catalysed by 3-isopropylmalate/(R)-2-methylmalate dehydratase large subunit: leuC (K6V25_20165); 3-isopropylmalate/(R)-2-methylmalate dehydratase small subunit: leuD (K6V25_20160).
Step 3: 2-Methylmaleate => D-erythro-3-Methylmalate. 2-Methylmaleate + H2O <=> D-erythro-3-Methylmalate (R03898, EC 4.2.1.35). Catalysed by 3-isopropylmalate/(R)-2-methylmalate dehydratase large subunit: leuC; 3-isopropylmalate/(R)-2-methylmalate dehydratase small subunit: leuD.
Step 4: D-erythro-3-Methylmalate => 2-Oxobutanoate. 2-Oxobutanoate + CO2 + NADH + H+ <=> D-erythro-3-Methylmalate + NAD+ (R00994, EC 1.1.1.85). Catalysed by 3-isopropylmalate dehydrogenase: leuB (K6V25_20150).

## Leucine biosynthesis, 2-oxoisovalerate => 2-oxoisocaproate (module M00432, complete in this genome)
Step 1: 3-Methyl-2-oxobutanoic acid + Acetyl-CoA => alpha-Isopropylmalate. alpha-Isopropylmalate + CoA <=> Acetyl-CoA + 3-Methyl-2-oxobutanoic acid + H2O (R01213, EC 2.3.3.13). Catalysed by 2-isopropylmalate synthase: K6V25_20170.
Step 2: alpha-Isopropylmalate <=> (2R,3S)-3-Isopropylmalate. alpha-Isopropylmalate <=> 2-Isopropylmaleate + H2O (R03968, EC 4.2.1.33). Catalysed by 3-isopropylmalate/(R)-2-methylmalate dehydratase large subunit: leuC; 3-isopropylmalate/(R)-2-methylmalate dehydratase small subunit: leuD. Then: (2R,3S)-3-Isopropylmalate <=> 2-Isopropylmaleate + H2O (R04001, EC 4.2.1.33). Catalysed by 3-isopropylmalate/(R)-2-methylmalate dehydratase large subunit: leuC; 3-isopropylmalate/(R)-2-methylmalate dehydratase small subunit: leuD.
Step 3: (2R,3S)-3-Isopropylmalate => 4-Methyl-2-oxopentanoate. (2R,3S)-3-Isopropylmalate + NAD+ <=> (2S)-2-Isopropyl-3-oxosuccinate + NADH + H+ (R04426, EC 1.1.1.85). Catalysed by 3-isopropylmalate dehydrogenase: leuB. Then: 4-Methyl-2-oxopentanoate + CO2 <=> (2S)-2-Isopropyl-3-oxosuccinate (R01652). Non-enzymatic.

## Further reactions
  L-Leucine <=> 4-Methyl-2-oxopentanoate. L-Leucine + 2-Oxoglutarate <=> 4-Methyl-2-oxopentanoate + L-Glutamate (R01090, EC 2.6.1.42). Catalysed by branched-chain amino acid aminotransferase: K6V25_00890.

## Modules complete in this genome
  Valine/isoleucine biosynthesis, pyruvate => valine / 2-oxobutanoate => isoleucine (M00019)
  Isoleucine biosynthesis, pyruvate => 2-oxobutanoate (M00535)
  Leucine biosynthesis, 2-oxoisovalerate => 2-oxoisocaproate (M00432)
